Pathway: Thiamine metabolism - Sulfurihydrogenibium sp. YO3AOP1
KEGG pathway sul00730
Organism: Sulfurihydrogenibium sp. YO3AOP1 (Prokaryotes > Bacteria > Aquificota > Sulfurihydrogenibium)
Derived from the reference map by orthology, which does not show that the pathway is active here.
Class: Metabolism > Metabolism of cofactors and vitamins

[Thiamine biosynthesis, prokaryotes, AIR (+ DXP/glycine) => TMP/TPP (module M00895, partly present)]
1. Sulfur-carrier protein => Adenylyl-[sulfur-carrier protein]. Reaction R07459. No gene is listed for this step.
2. Adenylyl-[sulfur-carrier protein] => Thiocarboxy-[sulfur-carrier protein]. Reaction R07461. No gene is listed for this step.
3. New starting compound: Glycine => Iminoglycine. Glycine + Oxygen <=> Iminoglycine + Hydrogen peroxide (R07463, EC 1.4.3.19). Catalysed by glycine oxidase: SYO3AOP1_0750.
4. 1-Deoxy-D-xylulose 5-phosphate + Iminoglycine + Thiocarboxy-[sulfur-carrier protein] => 2-[(2R,5Z)-2-Carboxy-4-methylthiazol-5(2H)-ylidene]ethyl phosphate. 1-Deoxy-D-xylulose 5-phosphate + Iminoglycine + Thiocarboxy-[sulfur-carrier protein] <=> 2-[(2R,5Z)-2-Carboxy-4-methylthiazol-5(2H)-ylidene]ethyl phosphate + Sulfur-carrier protein + 2 H2O (R10247, EC 2.8.1.10). Catalysed by thiazole synthase: SYO3AOP1_0852.
5. 2-[(2R,5Z)-2-Carboxy-4-methylthiazol-5(2H)-ylidene]ethyl phosphate => 2-(2-Carboxy-4-methylthiazol-5-yl)ethyl phosphate. Reaction R09977. No gene is listed for this step.
6. New starting compound: Aminoimidazole ribotide => 4-Amino-2-methyl-5-(phosphooxymethyl)pyrimidine. Aminoimidazole ribotide + S-Adenosyl-L-methionine <=> 4-Amino-2-methyl-5-(phosphooxymethyl)pyrimidine + 5'-Deoxyadenosine + L-Methionine + Formate + CO (R03472, EC 4.1.99.17). Catalysed by phosphomethylpyrimidine synthase: SYO3AOP1_1278.
7. 4-Amino-2-methyl-5-(phosphooxymethyl)pyrimidine => 4-Amino-5-hydroxymethyl-2-methylpyrimidine diphosphate. ATP + 4-Amino-2-methyl-5-(phosphooxymethyl)pyrimidine <=> ADP + 4-Amino-5-hydroxymethyl-2-methylpyrimidine diphosphate (R04509, EC 2.7.4.7). Catalysed by hydroxymethylpyrimidine/phosphomethylpyrimidine kinase: SYO3AOP1_0706.
8. 4-Amino-5-hydroxymethyl-2-methylpyrimidine diphosphate + 2-(2-Carboxy-4-methylthiazol-5-yl)ethyl phosphate => Thiamin monophosphate. 4-Amino-5-hydroxymethyl-2-methylpyrimidine diphosphate + 2-(2-Carboxy-4-methylthiazol-5-yl)ethyl phosphate <=> Thiamin monophosphate + Diphosphate + CO2 (R10712, EC 2.5.1.3). Catalysed by thiamine-phosphate pyrophosphorylase: SYO3AOP1_0005, SYO3AOP1_0370.
9. Thiamin monophosphate => Thiamin diphosphate. ATP + Thiamin monophosphate <=> ADP + Thiamin diphosphate (R00617, EC 2.7.4.16). Catalysed by thiamine-monophosphate kinase: SYO3AOP1_0085.

[Thiamine salvage pathway, HMP/HET => TMP (module M00899, partly present)]
1. 5-(2-Hydroxyethyl)-4-methylthiazole => 4-Methyl-5-(2-phosphooxyethyl)thiazole. Reaction R04448. No gene is listed for this step.
2. New starting compound: 4-Amino-5-hydroxymethyl-2-methylpyrimidine => 4-Amino-2-methyl-5-(phosphooxymethyl)pyrimidine. ATP + 4-Amino-5-hydroxymethyl-2-methylpyrimidine <=> ADP + 4-Amino-2-methyl-5-(phosphooxymethyl)pyrimidine (R03471, EC 2.7.1.49). Catalysed by hydroxymethylpyrimidine/phosphomethylpyrimidine kinase: SYO3AOP1_0706.
3. 4-Amino-2-methyl-5-(phosphooxymethyl)pyrimidine => 4-Amino-5-hydroxymethyl-2-methylpyrimidine diphosphate. Reaction R04509 (SYO3AOP1_0706), as in step 7 of module M00895.
4. 4-Amino-5-hydroxymethyl-2-methylpyrimidine diphosphate + 4-Methyl-5-(2-phosphooxyethyl)thiazole => Thiamin monophosphate. 4-Amino-5-hydroxymethyl-2-methylpyrimidine diphosphate + 4-Methyl-5-(2-phosphooxyethyl)thiazole <=> Diphosphate + Thiamin monophosphate (R03223, EC 2.5.1.3). Catalysed by thiamine-phosphate pyrophosphorylase: SYO3AOP1_0005, SYO3AOP1_0370.

[Further reactions]
  Thiamin diphosphate => Thiamin triphosphate. Thiamin diphosphate + ADP <=> Thiamin triphosphate + AMP (R11319, EC 2.7.4.3). Catalysed by adenylate kinase: SYO3AOP1_0270.
  D-Glyceraldehyde 3-phosphate + Pyruvate => 1-Deoxy-D-xylulose 5-phosphate. Pyruvate + D-Glyceraldehyde 3-phosphate <=> 1-Deoxy-D-xylulose 5-phosphate + CO2 (R05636, EC 2.2.1.7). Catalysed by 1-deoxy-D-xylulose-5-phosphate synthase: SYO3AOP1_0652.
  [Enzyme]-cysteine + L-Cysteine => [Enzyme]-S-sulfanylcysteine. [Enzyme]-cysteine + L-Cysteine <=> [Enzyme]-S-sulfanylcysteine + L-Alanine (R07460, EC 2.8.1.7). Catalysed by cysteine desulfurase: SYO3AOP1_1297.
